A KEGG organism pathway
Organism: Athene cunicularia (burrowing owl) (Eukaryotes > Animals > Birds > Strigiformes)
The steps and any description are KEGG's general ones. This genome's genes are matched to them by orthology.
Only part of this genome's gene assignments is listed here.

Reactions:
* 1D-myo-Inositol 3-phosphate => myo-Inositol. 1D-myo-Inositol 3-phosphate + H2O <=> myo-Inositol + Orthophosphate (R01187, EC 3.1.3.25). Catalysed by myo-inositol-1(or 4)-monophosphatase: IMPA2 (113476102), IMPA1 (113476472).
* 1-Phosphatidyl-D-myo-inositol => 1,2-Diacyl-sn-glycerol + Inositol 1-phosphate. 1-Phosphatidyl-D-myo-inositol + H2O <=> Inositol 1-phosphate + 1,2-Diacyl-sn-glycerol (R03332, EC 3.1.4.11). Catalysed by phosphatidylinositol phospholipase C, gamma-1: 113477170, PLCG1 (113487655); phosphatidylinositol phospholipase C, delta: PLCD1 (113476372), PLCD4 (113482391), PLCD3 (113489183); phosphatidylinositol phospholipase C, beta: PLCB1 (113477996), PLCB4 (113478160), PLCB2 (113481004); phosphatidylinositol phospholipase C, gamma-2: PLCG2 (113484485); phosphatidylinositol phospholipase C, epsilon: PLCE1 (113481439); phosphatidylinositol phospholipase C, zeta: PLCZ1 (113491128).
* Inositol 1-phosphate => myo-Inositol. Inositol 1-phosphate + H2O <=> myo-Inositol + Orthophosphate (R01185, EC 3.1.3.25). Catalysed by myo-inositol-1(or 4)-monophosphatase: IMPA2, IMPA1.
* 1,2-Diacyl-sn-glycerol => Phosphatidate. ATP + 1,2-Diacyl-sn-glycerol <=> ADP + Phosphatidate (R02240, EC 2.7.1.107). Catalysed by diacylglycerol kinase (ATP): DGKB (113477106), DGKH (113477192), 113480173, DGKZ (113480823), 113483732, DGKD (113483757), DGKE (113486675), DGKQ (113490199), DGKI (113491212).
* Phosphatidate => CDP-diacylglycerol. CTP + Phosphatidate <=> Diphosphate + CDP-diacylglycerol (R01799, EC 2.7.7.41). Catalysed by phosphatidate cytidylyltransferase: CDS1 (113479741), CDS2 (113488082).
* 1-Phosphatidyl-D-myo-inositol => 1-Phosphatidyl-1D-myo-inositol 4-phosphate. ATP + 1-Phosphatidyl-D-myo-inositol <=> ADP + 1-Phosphatidyl-1D-myo-inositol 4-phosphate (R03361, EC 2.7.1.67). Catalysed by phosphatidylinositol 4-kinase A: PI4KA (113486159); phosphatidylinositol 4-kinase type 2: PI4K2B (113479016), PI4K2A (113481670); phosphatidylinositol 4-kinase B: 113490687.
* 1-Phosphatidyl-1D-myo-inositol 4-phosphate => 1-Phosphatidyl-D-myo-inositol 4,5-bisphosphate. ATP + 1-Phosphatidyl-1D-myo-inositol 4-phosphate <=> ADP + 1-Phosphatidyl-D-myo-inositol 4,5-bisphosphate (R03469, EC 2.7.1.68). Catalysed by 1-phosphatidylinositol-4-phosphate 5-kinase: PIP5K1C (113489462), PIP5K1B (113490107), 113490878.
* 1-Phosphatidyl-D-myo-inositol 4,5-bisphosphate => D-myo-Inositol 1,4,5-trisphosphate + 1,2-Diacyl-sn-glycerol. 1-Phosphatidyl-D-myo-inositol 4,5-bisphosphate + H2O <=> D-myo-Inositol 1,4,5-trisphosphate + 1,2-Diacyl-sn-glycerol (R03435, EC 3.1.4.11). Catalysed by phosphatidylinositol phospholipase C, gamma-1: 113477170, PLCG1; phosphatidylinositol phospholipase C, delta: PLCD1, PLCD4, PLCD3; phosphatidylinositol phospholipase C, beta: PLCB1, PLCB4, PLCB2; phosphatidylinositol phospholipase C, gamma-2: PLCG2; phosphatidylinositol phospholipase C, epsilon: PLCE1; phosphatidylinositol phospholipase C, zeta: PLCZ1.
* D-myo-Inositol 1,4,5-trisphosphate => 1D-myo-Inositol 1,4-bisphosphate. D-myo-Inositol 1,4,5-trisphosphate + H2O <=> 1D-myo-Inositol 1,4-bisphosphate + Orthophosphate (R03394, EC 3.1.3.56). Catalysed by inositol polyphosphate 5-phosphatase INPP5A: INPP5A (113481514).
* myo-Inositol 4-phosphate => myo-Inositol. myo-Inositol 4-phosphate + H2O <=> myo-Inositol + Orthophosphate (R01186, EC 3.1.3.25). Catalysed by myo-inositol-1(or 4)-monophosphatase: IMPA2, IMPA1.
* D-myo-Inositol 1,4,5-trisphosphate => 1D-myo-Inositol 1,3,4,5-tetrakisphosphate. ATP + D-myo-Inositol 1,4,5-trisphosphate <=> ADP + 1D-myo-Inositol 1,3,4,5-tetrakisphosphate (R03433, EC 2.7.1.127). Catalysed by 1D-myo-inositol-triphosphate 3-kinase: ITPKB (113478509), ITPKA (113480534).
* 1D-myo-Inositol 1,3,4,5-tetrakisphosphate => 1D-myo-Inositol 1,3,4-trisphosphate. 1D-myo-Inositol 1,3,4,5-tetrakisphosphate + H2O <=> 1D-myo-Inositol 1,3,4-trisphosphate + Orthophosphate (R03430, EC 3.1.3.56). Catalysed by inositol polyphosphate 5-phosphatase INPP5A: INPP5A.
* 1D-myo-Inositol 1,3,4-trisphosphate => 1D-myo-Inositol 1,3,4,6-tetrakisphosphate. ATP + 1D-myo-Inositol 1,3,4-trisphosphate <=> ADP + 1D-myo-Inositol 1,3,4,6-tetrakisphosphate (R03429, EC 2.7.1.159). Catalysed by inositol-1,3,4-trisphosphate 5/6-kinase / inositol-tetrakisphosphate 1-kinase: ITPK1 (113480449).
* 1D-myo-Inositol 1,3,4,6-tetrakisphosphate => 1D-myo-Inositol 1,3,4,5,6-pentakisphosphate. ATP + 1D-myo-Inositol 1,3,4,6-tetrakisphosphate <=> ADP + 1D-myo-Inositol 1,3,4,5,6-pentakisphosphate (R03478, EC 2.7.1.140). Catalysed by inositol-polyphosphate multikinase: IPMK (113481828).
* 1D-myo-Inositol 1,3,4,5,6-pentakisphosphate => Phytic acid. Phytic acid + ADP <=> 1D-myo-Inositol 1,3,4,5,6-pentakisphosphate + ATP (R05202, EC 2.7.1.158). Catalysed by inositol-pentakisphosphate 2-kinase: IPPK (113484984).
* Phytic acid => 1-Diphosinositol pentakisphosphate. ATP + Phytic acid <=> ADP + 1-Diphosinositol pentakisphosphate (R05799, EC 2.7.4.24). Catalysed by inositol-hexakisphosphate/diphosphoinositol-pentakisphosphate 1-kinase: PPIP5K1 (113483791), PPIP5K2 (113489697).
* 1-Diphosinositol pentakisphosphate => 1D-myo-Inositol 1,5-bis(diphosphate) 2,3,4,6-tetrakisphosphate. ATP + 1-Diphosinositol pentakisphosphate <=> ADP + 1D-myo-Inositol 1,5-bis(diphosphate) 2,3,4,6-tetrakisphosphate (R10548, EC 2.7.4.21). Catalysed by inositol-hexakisphosphate 5-kinase: IP6K1 (113484779), IP6K2 (113484792), IP6K3 (113489045).
* Phytic acid => 5-PP-InsP5. ATP + Phytic acid <=> ADP + 5-PP-InsP5 (R09087, EC 2.7.4.21). Catalysed by inositol-hexakisphosphate 5-kinase: IP6K1, IP6K2, IP6K3.
* 5-PP-InsP5 => 1D-myo-Inositol 1,5-bis(diphosphate) 2,3,4,6-tetrakisphosphate. ATP + 5-PP-InsP5 <=> ADP + 1D-myo-Inositol 1,5-bis(diphosphate) 2,3,4,6-tetrakisphosphate (R08964, EC 2.7.4.24). Catalysed by inositol-hexakisphosphate/diphosphoinositol-pentakisphosphate 1-kinase: PPIP5K1, PPIP5K2.
* 1D-myo-Inositol 1,3,4-trisphosphate => D-myo-Inositol 1,3-bisphosphate. 1D-myo-Inositol 1,3,4-trisphosphate + H2O <=> D-myo-Inositol 1,3-bisphosphate + Orthophosphate (R10950, EC 3.1.3.66). Catalysed by inositol polyphosphate-4-phosphatase: INPP4A (113486022), INPP4B (113490472).
* D-myo-Inositol 1,3-bisphosphate => Inositol 1-phosphate. D-myo-Inositol 1,3-bisphosphate + H2O <=> Inositol 1-phosphate + Orthophosphate (R03330, EC 3.1.3.64). Catalysed by myotubularin: MTM1 (113480082).
* 1D-myo-Inositol 1,3,4,5-tetrakisphosphate => 1D-myo-Inositol 1,3,4,5,6-pentakisphosphate. ATP + 1D-myo-Inositol 1,3,4,5-tetrakisphosphate <=> ADP + 1D-myo-Inositol 1,3,4,5,6-pentakisphosphate (R10953, EC 2.7.1.151). Catalysed by inositol-polyphosphate multikinase: IPMK.
* D-myo-Inositol 1,4,5-trisphosphate => 1D-myo-Inositol 1,4,5,6-tetrakisphosphate. ATP + D-myo-Inositol 1,4,5-trisphosphate <=> ADP + 1D-myo-Inositol 1,4,5,6-tetrakisphosphate (R05800, EC 2.7.1.151). Catalysed by inositol-polyphosphate multikinase: IPMK.
* 1D-myo-Inositol 1,4,5,6-tetrakisphosphate => 1D-myo-Inositol 1,3,4,5,6-pentakisphosphate. ATP + 1D-myo-Inositol 1,4,5,6-tetrakisphosphate <=> ADP + 1D-myo-Inositol 1,3,4,5,6-pentakisphosphate (R05801, EC 2.7.1.151). Catalysed by inositol-polyphosphate multikinase: IPMK.
* 1-Phosphatidyl-D-myo-inositol 4,5-bisphosphate => 1-Phosphatidyl-1D-myo-inositol 4-phosphate. 1-Phosphatidyl-D-myo-inositol 4,5-bisphosphate + H2O <=> 1-Phosphatidyl-1D-myo-inositol 4-phosphate + Orthophosphate (R04404, EC 3.1.3.36). Catalysed by inositol polyphosphate 5-phosphatase INPP5B/F: OCRL (113480012), INPP5B (113488287); inositol polyphosphate 5-phosphatase INPP5E: INPP5E (113486499); synaptojanin: SYNJ2 (113478293), SYNJ1 (113486212).
* 1-Phosphatidyl-1D-myo-inositol 4-phosphate => 1-Phosphatidyl-1D-myo-inositol 3,4-bisphosphate. ATP + 1-Phosphatidyl-1D-myo-inositol 4-phosphate <=> ADP + 1-Phosphatidyl-1D-myo-inositol 3,4-bisphosphate (R05795, EC 2.7.1.154). Catalysed by phosphatidylinositol-4-phosphate 3-kinase: PIK3C2A (113481213), PIK3C2G (113488343), PIK3C2B (113488786); phosphoinositide-3-kinase regulatory subunit alpha/beta/delta: 113483193, PIK3R2 (113489298), PIK3R1 (113489600).
* 1-Phosphatidyl-1D-myo-inositol 3,4-bisphosphate => 1-Phosphatidyl-1D-myo-inositol 3-phosphate. D-myo-Inositol 3,4-bisphosphate + H2O <=> 1D-myo-Inositol 3-phosphate + Orthophosphate (R04372, EC 3.1.3.66). Catalysed by inositol polyphosphate-4-phosphatase: INPP4A, INPP4B.
* 1-Phosphatidyl-1D-myo-inositol 3-phosphate => 1-Phosphatidyl-D-myo-inositol. 1-Phosphatidyl-1D-myo-inositol 3-phosphate + H2O <=> 1-Phosphatidyl-D-myo-inositol + Orthophosphate (R03363, EC 3.1.3.64, 3.1.3.67). Catalysed by myotubularin: MTM1; phosphatidylinositol-3,4,5-trisphosphate 3-phosphatase and dual-specificity protein phosphatase PTEN: PTEN (113481870).
* 1-Phosphatidyl-D-myo-inositol => 1-Phosphatidyl-1D-myo-inositol 3-phosphate. ATP + 1-Phosphatidyl-D-myo-inositol <=> ADP + 1-Phosphatidyl-1D-myo-inositol 3-phosphate (R03362, EC 2.7.1.137, 2.7.1.154). Catalysed by phosphatidylinositol 3-kinase: PIK3C3 (113489677); phosphatidylinositol-4-phosphate 3-kinase: PIK3C2A, PIK3C2G, PIK3C2B; phosphoinositide-3-kinase regulatory subunit alpha/beta/delta: 113483193, PIK3R2, PIK3R1.
* 1-Phosphatidyl-1D-myo-inositol 3-phosphate => 1-Phosphatidyl-1D-myo-inositol 3,5-bisphosphate. ATP + 1-Phosphatidyl-1D-myo-inositol 3-phosphate <=> ADP + 1-Phosphatidyl-1D-myo-inositol 3,5-bisphosphate (R05802, EC 2.7.1.150). Catalysed by 1-phosphatidylinositol-3-phosphate 5-kinase: PIKFYVE (113482503).
* 1-Phosphatidyl-1D-myo-inositol 3,5-bisphosphate => 1-Phosphatidyl-1D-myo-inositol 5-phosphate. 1-Phosphatidyl-1D-myo-inositol 3,5-bisphosphate + H2O <=> 1-Phosphatidyl-1D-myo-inositol 5-phosphate + Orthophosphate (R10928, EC 3.1.3.95). Catalysed by myotubularin: MTM1; myotubularin-related protein 1/2: MTMR2 (113478923), MTMR1 (113480083); myotubularin-related protein 3/4: MTMR3 (113485970), MTMR4 (113487122); myotubularin-related protein 6/7/8: MTMR7 (113479155), MTMR8 (113479979), MTMR6 (113485510); myotubularin-related protein 14: MTMR14 (113484741).
* 1-Phosphatidyl-1D-myo-inositol 5-phosphate => 1-Phosphatidyl-D-myo-inositol 4,5-bisphosphate. ATP + 1-Phosphatidyl-1D-myo-inositol 5-phosphate <=> ADP + 1-Phosphatidyl-D-myo-inositol 4,5-bisphosphate (R05803, EC 2.7.1.149). Catalysed by 1-phosphatidylinositol-5-phosphate 4-kinase: PIP4K2A (113476848), PIP4K2B (113489142).
* 1-Phosphatidyl-D-myo-inositol 4,5-bisphosphate => Phosphatidylinositol-3,4,5-trisphosphate. ATP + 1-Phosphatidyl-D-myo-inositol 4,5-bisphosphate <=> ADP + Phosphatidylinositol-3,4,5-trisphosphate (R04545, EC 2.7.1.153). Catalysed by phosphatidylinositol-4,5-bisphosphate 3-kinase catalytic subunit alpha/beta/delta: PIK3CA (113483286), PIK3CB (113483483), PIK3CD (113487938); phosphoinositide-3-kinase regulatory subunit alpha/beta/delta: 113483193, PIK3R2, PIK3R1.
* Phosphatidylinositol-3,4,5-trisphosphate => 1-Phosphatidyl-D-myo-inositol 4,5-bisphosphate. Phosphatidylinositol-3,4,5-trisphosphate + H2O <=> 1-Phosphatidyl-D-myo-inositol 4,5-bisphosphate + Orthophosphate (R04513, EC 3.1.3.67). Catalysed by phosphatidylinositol-3,4,5-trisphosphate 3-phosphatase and dual-specificity protein phosphatase PTEN: PTEN.
* 1-Phosphatidyl-D-myo-inositol 4,5-bisphosphate => 1-Phosphatidyl-1D-myo-inositol 5-phosphate. 1-Phosphatidyl-D-myo-inositol 4,5-bisphosphate + H2O <=> 1-Phosphatidyl-1D-myo-inositol 5-phosphate + Orthophosphate (R08981, EC 3.1.3.78). Catalysed by phosphatidylinositol-4,5-bisphosphate 4-phosphatase: PIP4P2 (113476160).
* Phosphatidylinositol-3,4,5-trisphosphate => 1-Phosphatidyl-1D-myo-inositol 3,4-bisphosphate. Phosphatidylinositol-3,4,5-trisphosphate + H2O <=> 1-Phosphatidyl-1D-myo-inositol 3,4-bisphosphate + Orthophosphate (R09827, EC 3.1.3.36, 3.1.3.86). Catalysed by inositol polyphosphate 5-phosphatase INPP5B/F: OCRL, INPP5B; phosphatidylinositol-3,4,5-trisphosphate 5-phosphatase 1: INPP5D (113483695); inositol polyphosphate 5-phosphatase INPP5E: INPP5E; synaptojanin: SYNJ2, SYNJ1.
* 1-Phosphatidyl-1D-myo-inositol 3,4-bisphosphate => 1-Phosphatidyl-1D-myo-inositol 4-phosphate. 1-Phosphatidyl-1D-myo-inositol 3,4-bisphosphate + H2O <=> 1-Phosphatidyl-1D-myo-inositol 4-phosphate + Orthophosphate (R06875, EC 3.1.3.64). Catalysed by myotubularin: MTM1.
* 1-Phosphatidyl-1D-myo-inositol 4-phosphate => 1,2-Diacyl-sn-glycerol + 1D-myo-Inositol 1,4-bisphosphate. 1-Phosphatidyl-1D-myo-inositol 4-phosphate + H2O <=> 1D-myo-Inositol 1,4-bisphosphate + 1,2-Diacyl-sn-glycerol (R10952, EC 3.1.4.11). Catalysed by phosphatidylinositol phospholipase C, gamma-1: 113477170, PLCG1; phosphatidylinositol phospholipase C, delta: PLCD1, PLCD4, PLCD3; phosphatidylinositol phospholipase C, beta: PLCB1, PLCB4, PLCB2; phosphatidylinositol phospholipase C, gamma-2: PLCG2; phosphatidylinositol phospholipase C, epsilon: PLCE1; phosphatidylinositol phospholipase C, zeta: PLCZ1.
* 1-Phosphatidyl-1D-myo-inositol 4-phosphate => 1-Phosphatidyl-D-myo-inositol. 1-Phosphatidyl-1D-myo-inositol 4-phosphate + H2O <=> 1-Phosphatidyl-D-myo-inositol + Orthophosphate (R11680, EC 3.1.3.-). Catalysed by phosphatidylinositol 4-phosphatase: SACM1L (113476952); phosphatidylinositol 4-phosphatase: INPP5F (113481709).
* 1-Phosphatidyl-D-myo-inositol => 1-Phosphatidyl-1D-myo-inositol 5-phosphate. ATP + 1-Phosphatidyl-D-myo-inositol <=> ADP + 1-Phosphatidyl-1D-myo-inositol 5-phosphate (R10951, EC 2.7.1.150). Catalysed by 1-phosphatidylinositol-3-phosphate 5-kinase: PIKFYVE.

Other genes on the map:
* CALM2 (113478482): calmodulin-2 [K02183]
* CALM1 (113480730): calmodulin-1 [K02183]
* CALML4 (113483879): calmodulin-like protein 4 [K02183]
* 113489985: calmodulin, striated muscle [K02183]
* PRKCA (113486719): protein kinase C alpha type [K02677; EC 2.7.11.13]
* ITPR1 (113484753): inositol 1,4,5-trisphosphate receptor type 1 isoform X1 [K04958]
* ITPR2 (113489114): inositol 1,4,5-trisphosphate receptor type 2 [K04959]
* ITPR3 (113488982): inositol 1,4,5-trisphosphate receptor type 3 isoform X1 [K04960]
* BPNT2 (113476533): Golgi-resident PAP phosphatase [K15759; EC 3.1.3.7]
* PRKCB (113485934): protein kinase C beta type [K19662; EC 2.7.11.13]

Name of this pathway: Phosphatidylinositol signaling system - Athene cunicularia (burrowing owl)
KEGG pathway acun04070
Class: Environmental Information Processing > Signal transduction
